Organism: Thermophilibacter immobilis. Proteins placed by automatic annotation (unreviewed entries).

Sub-pathway: L-isoleucine from 2-oxobutanoate
Step 1 of 4: acetolactate synthase (EC 2.2.1.6). Genes: ilvN (INP52_06105, A0A7S7RTA9), ilvB (INP52_06100, A0A7S7RTW0)
  2 pyruvate + H(+) = (2S)-2-acetolactate + CO2 [RHEA:25249]
Step 2 of 4: ketol-acid reductoisomerase (NADP(+)) (EC 1.1.1.86); ketol-acid reductoisomerase [NAD(P)(+)] (EC 1.1.1.383). Genes: ilvC (INP52_06110, A0A7S7RU31)
  (2R)-2,3-dihydroxy-3-methylbutanoate + NADP(+) = (2S)-2-acetolactate + NADPH + H(+) [RHEA:22068]
  (2R,3R)-2,3-dihydroxy-3-methylpentanoate + NADP(+) = (S)-2-ethyl-2-hydroxy-3-oxobutanoate + NADPH + H(+) [RHEA:13493]
Step 3 of 4: dihydroxy-acid dehydratase (EC 4.2.1.9). Genes: ilvD (INP52_06095, A0A7S7RVE6)
  (2R)-2,3-dihydroxy-3-methylbutanoate = 3-methyl-2-oxobutanoate + H2O [RHEA:24809]
  (2R,3R)-2,3-dihydroxy-3-methylpentanoate = (S)-3-methyl-2-oxopentanoate + H2O [RHEA:27694]
Step 4 of 4: branched-chain-amino-acid transaminase (EC 2.6.1.42). Genes: INP52_02540 (A0A7S7M998)
  L-leucine + 2-oxoglutarate = 4-methyl-2-oxopentanoate + L-glutamate [RHEA:18321]
  L-valine + 2-oxoglutarate = 3-methyl-2-oxobutanoate + L-glutamate [RHEA:24813]
  L-isoleucine + 2-oxoglutarate = (S)-3-methyl-2-oxopentanoate + L-glutamate [RHEA:24801]

Pathway: L-isoleucine biosynthesis (amino-acid biosynthesis) in Thermophilibacter immobilis.
